CTP biosynthesis via de novo pathway in Thalassospira xianhensis MCCC 1A02616

Class: Pyrimidine metabolism. Proteins placed by automatic annotation (unreviewed entries).

Sub-pathway: UDP from UMP (UMPK route)
Step 1 of 1: UMP kinase (EC 2.7.4.22). Genes: pyrH (TH5_05380, A0A367UFM1)
  UMP + ATP = UDP + ADP [RHEA:24400]

Sub-pathway: CTP from UDP
Step 2 of 2: CTP synthase (glutamine hydrolyzing) (EC 6.3.4.2). Genes: TH5_16105 (A0A367UCQ8)
  UTP + L-glutamine + ATP + H2O = CTP + L-glutamate + ADP + phosphate + 2 H(+) [RHEA:26426]
Step 2 of 2: CTP synthase (glutamine hydrolyzing) (EC 6.3.4.2). Genes: pyrG (TH5_05235, A0A367UFZ9)
  UTP + L-glutamine + ATP + H2O = CTP + L-glutamate + ADP + phosphate + 2 H(+) [RHEA:26426]
  UTP + NH4(+) + ATP = CTP + ADP + phosphate + 2 H(+) [RHEA:16597]
  L-glutamine + H2O = L-glutamate + NH4(+) [RHEA:15889]
